Fatty acid biosynthesis in Macrococcus epidermidis

Class: Lipid metabolism. Proteins placed by automatic annotation (unreviewed entries).

Member: beta-ketoacyl-[acyl-carrier-protein] synthase III (EC 2.3.1.180); branched-chain beta-ketoacyl-[acyl-carrier-protein] synthase (EC 2.3.1.300). Genes: fabH (BHU61_01935, A0A327ZV86)
  malonyl-[ACP] + acetyl-CoA + H(+) = 3-oxobutanoyl-[ACP] + CO2 + CoA [RHEA:12080]
  2-methylpropanoyl-CoA + malonyl-[ACP] + H(+) = 4-methyl-3-oxopentanoyl-[ACP] + CO2 + CoA [RHEA:42268]
  3-methylbutanoyl-CoA + malonyl-[ACP] + H(+) = 5-methyl-3-oxohexanoyl-[ACP] + CO2 + CoA [RHEA:42272]
  (2S)-2-methylbutanoyl-CoA + malonyl-[ACP] + H(+) = (4S)-4-methyl-3-oxohexanoyl-[ACP] + CO2 + CoA [RHEA:42276]
Member: 3-oxoacyl-[acyl-carrier-protein] reductase (EC 1.1.1.100). Genes: fabG (BHU61_03290, A0A327ZW90)
  a (3R)-hydroxyacyl-[ACP] + NADP(+) = a 3-oxoacyl-[ACP] + NADPH + H(+) [RHEA:17397]
Member: beta-ketoacyl-[acyl-carrier-protein] synthase I (EC 2.3.1.41); beta-ketoacyl-[acyl-carrier-protein] synthase II (EC 2.3.1.179). Genes: fabF (BHU61_01940, A0A327ZVH9)
  a fatty acyl-[ACP] + malonyl-[ACP] + H(+) = a 3-oxoacyl-[ACP] + holo-[ACP] + CO2 [RHEA:22836]
  (9Z)-hexadecenoyl-[ACP] + malonyl-[ACP] + H(+) = 3-oxo-(11Z)-octadecenoyl-[ACP] + holo-[ACP] + CO2 [RHEA:55040]
Member: [acyl-carrier-protein] S-malonyltransferase (EC 2.3.1.39). Genes: fabD (BHU61_03285, A0A327ZW29)
  holo-[ACP] + malonyl-CoA = malonyl-[ACP] + CoA [RHEA:41792]
Other members. Genes: acpP (BHU61_03295, A0A327ZVV7), BHU61_05150 (A0A327ZWR2)
